One subsystem of Path2Models BMID000000142794, a genome-scale metabolic model of butyrate-producing bacterium SS3/4: 25 reactions and 17 genes.
The model assigns no subsystems; reactions are grouped by the KEGG pathway of their KEGG reaction, so a group may be only a fragment of its pathway. Arrows are two-way because the pipeline did not curate directions.

1. S-Adenosyl-L-methionine:uroporphyrin-III C-methyltransferase, EC 4.99.1.4
   H(+) + 2 H(+) + siroheme <=> Fe(2+) + sirohydrochlorin  (intracellular)
   Genes: CK3_28890

2. S-Adenosyl-L-methionine:uroporphyrin-III C-methyltransferase, EC 1.3.1.76, 2.1.1.107
   H(+) + NADH(2-) + sirohydrochlorin <=> NAD(+) + dihydrosirohydrochlorin  (intracellular)
   Genes: CK3_28890

3. S-adenosyl-L-methionine:precorrin-4 C20-methyltransferase, EC 2.1.1.130
   H(+) + precorrin-3A(7-) + S-adenosyl-L-homocysteine <=> S-adenosyl-L-methionine + dihydrosirohydrochlorin  (intracellular)
   Genes: CK3_28550

4. coproporphyrinogen-III:S-adenosyl-L-methionine oxidoreductase(decarboxylating), EC 1.3.99.22
   2 CO(2) + 2 5'-deoxyadenosine + protoporphyrinogen(2-) + 2 L-methionine zwitterion <=> 2 S-adenosyl-L-methionine + coproporphyrinogen III(4-)  (intracellular)
   Genes: CK3_04090 or CK3_33860

5. S-adenosyl-L-methionine:cobalt-factor-II C20-methyltransferase, EC 2.1.1.151
   H(+) + S-adenosyl-L-homocysteine + cobalt-factor III <=> S-adenosyl-L-methionine + cobalt-sirohydrochlorin  (intracellular)
   Genes: CK3_28550

6. R05809, EC 2.1.1.131
   S-adenosyl-L-homocysteine + cobalt-precorrin 4 <=> S-adenosyl-L-methionine + cobalt-precorrin 3  (intracellular)
   Genes: CK3_28500

7. cobalt-precorrin-4 methyltransferase, EC 2.1.1.133
   H(+) + S-adenosyl-L-homocysteine + cobalt-precorrin 5 <=> S-adenosyl-L-methionine + cobalt-precorrin 4  (intracellular)
   Genes: CK3_28510

8. S-adenosyl-L-methionine:precorrin-3B C17-methyltransferase, EC 2.1.1.131
   2 H(+) + precorrin-4(8-) + S-adenosyl-L-homocysteine <=> precorrin-3B(7-) + S-adenosyl-L-methionine  (intracellular)
   Genes: CK3_28500

9. S-adenosyl-L-methionine:precorrin-4 C11 methyltransferase, EC 2.1.1.133
   H(+) + precorrin-5(8-) + S-adenosyl-L-homocysteine <=> precorrin-4(8-) + S-adenosyl-L-methionine  (intracellular)
   Genes: CK3_28510

10. S-Adenosyl-L-methionine:1-precorrin-6Y C5,15-methyltransferase (C-12-decarboxylating), EC 2.1.1.132
   2 H(+) + CO(2) + precorrin-8X(7-) + 2 S-adenosyl-L-homocysteine <=> 2 S-adenosyl-L-methionine + precorrin-6B  (intracellular)
   Genes: CK3_28490

11. S-adenosyl-L-methionine:cobalt-precorrin-5B (C1)-methyltransferase, EC 2.1.1.195
   2 H(+) + S-adenosyl-L-homocysteine + cobalt-precorrin-6A <=> S-adenosyl-L-methionine + Cobalt-precorrin 5B  (intracellular)
   Genes: CK3_28530

12. cobalt-precorrin 5A acylhydrolase, EC 3.7.1.12
   H(+) + acetaldehyde + Cobalt-precorrin 5B <=> 2 H(+) + H2O + cobalt-precorrin 5  (intracellular)
   Genes: CK3_32110

13. Coproporphyrinogen:oxygen oxidoreductase(decarboxylating), EC 1.3.3.3
   2 H(+) + dioxygen + coproporphyrinogen III(4-) <=> 2 CO(2) + 2 H2O + protoporphyrinogen(2-)  (intracellular)
   Genes: CK3_04090 or CK3_33860

14. Precorrin 8X 11,12-methylmutase, EC 5.4.1.2
   H(+) + precorrin-8X(7-) <=> hydrogenobyrinate  (intracellular)
   Genes: CK3_28410

15. R05224, EC 6.3.5.9
   2 H2O + 2 ATP + 2 L-glutamine zwitterion + hydrogenobyrinate <=> 2 H(+) + 2 ADP + 2 L-glutamate + 2 phosphate + hydrogenobyrinate a,c-diamide  (intracellular)
   Genes: CK3_28480

16. L-glutamate:tRNA(Glu) ligase (AMP-forming), EC 6.1.1.17, 6.1.1.24
   ATP + L-glutamate + tRNA(Glu) <=> diphosphate(3-) + AMP + L-glutamyl-tRNA(Glu)  (intracellular)
   Genes: CK3_34230

17. cobyrinate:L-glutamine amido-ligase (ADP-forming), EC 6.3.5.11
   2 H(+) + 2 ADP + 2 L-glutamate + 2 phosphate + cob(II)yrinic acid a,c diamide(4-) <=> cob(II)yrinate(6-) + 2 H2O + 2 ATP + 2 L-glutamine zwitterion  (intracellular)
   Genes: CK3_28480

18. R05814, EC 5.4.1.2
   cob(II)yrinate(6-) <=> cobalt-precorrin-8X  (intracellular)
   Genes: CK3_28410

19. ATP:cob(I)yrinic acid-a,c-diamide Cobeta-adenosyltransferase, EC 2.5.1.17
   H(+) + ATP + Cob(I)yrinate a,c diamide <=> adenosylcob(III)yrinate a,c-diamide + triphosphate(4-)  (intracellular)
   Genes: CK3_24260 or CK3_34210

20. ATP:cobinamide Cobeta-adenosyltransferase, EC 2.5.1.17
   H(+) + cob(I)inamide + ATP <=> triphosphate(4-) + adenosylcobinamide  (intracellular)
   Genes: CK3_24260 or CK3_34210

21. adenosylcobyric acid:(R)-1-aminopropan-2-ol ligase (ADP-forming), EC 6.3.1.10
   H(+) + adenosylcobinamide + ADP + phosphate <=> (2R)-2-hydroxypropylammonium + ATP + adenosylcobyrate  (intracellular)
   Genes: CK3_28430

22. adenosylcobyric acid:(R)-1-aminopropan-2-yl phosphate ligase, EC 6.3.1.10
   H(+) + ADP + adenosylcobinamide phosphate(1-) + phosphate <=> (R)-1-ammoniopropan-2-yl phosphate(1-) + ATP + adenosylcobyrate  (intracellular)
   Genes: CK3_28430

23. adenosylcobinamide amidohydrolase, EC 3.5.1.90
   H2O + adenosylcobinamide <=> (2R)-2-hydroxypropylammonium + adenosylcobyrate  (intracellular)
   Genes: CK3_28430

24. R05223, EC 2.7.8.26
   H(+) + GMP(3-) + adenosylcobalamin <=> adenosylcobinamide-GDP + alpha-ribazole  (intracellular)
   Genes: CK3_28460

25. Nicotinate-nucleotide:dimethylbenzimidazole phospho-D-ribosyltransferase, EC 2.4.2.21
   H(+) + alpha-ribazole 5'-phosphate(2-) + nicotinate <=> 5,6-dimethylbenzimidazole + nicotinate beta-D-ribonucleotide  (intracellular)
   Genes: CK3_28470

Subsystem: Porphyrin and chlorophyll metabolism